Ergot alkaloid biosynthesis in Metarhizium album ARSEF 1941

Class: Alkaloid biosynthesis. Proteins placed by automatic annotation (unreviewed entries).

Other members. Genes: MAM_07302 (A0A0B2WLS3), MAM_04507 (A0A0B2WVL3)
